Pathway: Peptidoglycan biosynthesis - Staphylococcus simulans
KEGG pathway ssif00550
Organism: Staphylococcus simulans (Prokaryotes > Bacteria > Bacilli > Staphylococcus)
Derived from the reference map by orthology, which does not show that the pathway is active here.
Class: Metabolism > Glycan biosynthesis and metabolism

Reactions:
UDP-N-acetyl-alpha-D-glucosamine => UDP-N-acetyl-3-(1-carboxyvinyl)-D-glucosamine. Phosphoenolpyruvate + UDP-N-acetyl-alpha-D-glucosamine <=> UDP-N-acetyl-3-(1-carboxyvinyl)-D-glucosamine + Orthophosphate (R00660, EC 2.5.1.7). Catalysed by UDP-N-acetylglucosamine 1-carboxyvinyltransferase: AL483_01740, murA (AL483_01860).
UDP-N-acetyl-3-(1-carboxyvinyl)-D-glucosamine => UDP-N-acetylmuramate. UDP-N-acetylmuramate + NAD+ <=> UDP-N-acetyl-3-(1-carboxyvinyl)-D-glucosamine + NADH + H+ (R03191, EC 1.3.1.98). Catalysed by UDP-N-acetylmuramate dehydrogenase: murB (AL483_07905).
UDP-N-acetylmuramate => UDP-N-acetylmuramoyl-L-alanine. ATP + UDP-N-acetylmuramate + L-Alanine <=> ADP + Orthophosphate + UDP-N-acetylmuramoyl-L-alanine (R03193, EC 6.3.2.8). Catalysed by UDP-N-acetylmuramate--alanine ligase: AL483_03225.
UDP-N-acetylmuramoyl-L-alanine => UDP-N-acetylmuramoyl-L-alanyl-D-glutamate. ATP + UDP-N-acetylmuramoyl-L-alanine + D-Glutamate <=> ADP + Orthophosphate + UDP-N-acetylmuramoyl-L-alanyl-D-glutamate (R02783, EC 6.3.2.9). Catalysed by UDP-N-acetylmuramoylalanine--D-glutamate ligase: AL483_06005.
UDP-N-acetylmuramoyl-L-alanyl-D-glutamate => UDP-N-acetylmuramoyl-L-alanyl-gamma-D-glutamyl-L-lysine. ATP + UDP-N-acetylmuramoyl-L-alanyl-D-glutamate + L-Lysine <=> ADP + Orthophosphate + UDP-N-acetylmuramoyl-L-alanyl-gamma-D-glutamyl-L-lysine (R02786, EC 6.3.2.7). Catalysed by UDP-N-acetylmuramoyl-L-alanyl-D-glutamate-L-lysine ligase: AL483_06880.
UDP-N-acetylmuramoyl-L-alanyl-gamma-D-glutamyl-L-lysine + D-Alanyl-D-alanine => UDPMurNAc(oyl-L-Ala-D-gamma-Glu-L-Lys-D-Ala-D-Ala). ATP + UDP-N-acetylmuramoyl-L-alanyl-gamma-D-glutamyl-L-lysine + D-Alanyl-D-alanine <=> ADP + Orthophosphate + UDPMurNAc(oyl-L-Ala-D-gamma-Glu-L-Lys-D-Ala-D-Ala) (R04573, EC 6.3.2.10). Catalysed by UDP-N-acetylmuramoyl-tripeptide--D-alanyl-D-alanine ligase: AL483_01970, AL483_10995.
UDPMurNAc(oyl-L-Ala-D-gamma-Glu-L-Lys-D-Ala-D-Ala) + di-trans,poly-cis-Undecaprenyl phosphate => MurAc(oyl-L-Ala-D-gamma-Glu-L-Lys-D-Ala-D-Ala)-diphospho-undecaprenol. UDPMurNAc(oyl-L-Ala-D-gamma-Glu-L-Lys-D-Ala-D-Ala) + di-trans,poly-cis-Undecaprenyl phosphate <=> UMP + MurAc(oyl-L-Ala-D-gamma-Glu-L-Lys-D-Ala-D-Ala)-diphospho-undecaprenol (R05629, EC 2.7.8.13). Catalysed by phospho-N-acetylmuramoyl-pentapeptide-transferase: AL483_06010.
MurAc(oyl-L-Ala-D-gamma-Glu-L-Lys-D-Ala-D-Ala)-diphospho-undecaprenol => Undecaprenyl-diphospho-N-acetylmuramoyl-(N-acetylglucosamine)-L-alanyl-gamma-D-glutamyl-L-lysyl-D-alanyl-D-alanine. MurAc(oyl-L-Ala-D-gamma-Glu-L-Lys-D-Ala-D-Ala)-diphospho-undecaprenol + UDP-N-acetyl-alpha-D-glucosamine <=> Undecaprenyl-diphospho-N-acetylmuramoyl-(N-acetylglucosamine)-L-alanyl-gamma-D-glutamyl-L-lysyl-D-alanyl-D-alanine + UDP (R05662, EC 2.4.1.227). Catalysed by UDP-N-acetylglucosamine--N-acetylmuramyl-(pentapeptide) pyrophosphoryl-undecaprenol N-acetylglucosamine transferase: AL483_04625.
Undecaprenyl-diphospho-N-acetylmuramoyl-(N-acetylglucosamine)-L-alanyl-gamma-D-glutamyl-L-lysyl-D-alanyl-D-alanine => Undecaprenyl-diphospho-N-acetylmuramoyl-(N-acetylglucosamine)-L-alanyl-D-isoglutaminyl-L-lysyl-D-alanyl-D-alanine. ATP + Undecaprenyl-diphospho-N-acetylmuramoyl-(N-acetylglucosamine)-L-alanyl-gamma-D-glutamyl-L-lysyl-D-alanyl-D-alanine + Ammonia <=> ADP + Orthophosphate + Undecaprenyl-diphospho-N-acetylmuramoyl-(N-acetylglucosamine)-L-alanyl-D-isoglutaminyl-L-lysyl-D-alanyl-D-alanine (R05030, EC 6.3.5.13). Catalysed by lipid II isoglutaminyl synthase (glutamine-hydrolysing): AL483_02465; lipid II isoglutaminyl synthase (glutamine-hydrolysing): AL483_02460.
Undecaprenyl-diphospho-N-acetylmuramoyl-(N-acetylglucosamine)-L-alanyl-D-isoglutaminyl-L-lysyl-D-alanyl-D-alanine => Undecaprenyl-diphospho-N-acetylmuramoyl-(N-acetylglucosamine)-L-alanyl-D-isoglutaminyl-L-lysyl-(glycyl)-D-alanyl-D-alanine. Glycyl-tRNA(Gly) + Undecaprenyl-diphospho-N-acetylmuramoyl-(N-acetylglucosamine)-L-alanyl-D-isoglutaminyl-L-lysyl-D-alanyl-D-alanine <=> tRNA(Gly) + Undecaprenyl-diphospho-N-acetylmuramoyl-(N-acetylglucosamine)-L-alanyl-D-isoglutaminyl-L-lysyl-(glycyl)-D-alanyl-D-alanine (R08776, EC 2.3.2.16). Catalysed by peptidoglycan pentaglycine glycine transferase (the first glycine): AL483_01080.
Undecaprenyl-diphospho-N-acetylmuramoyl-(N-acetylglucosamine)-L-alanyl-D-isoglutaminyl-L-lysyl-(glycyl)-D-alanyl-D-alanine => Undecaprenyl-diphospho-N-acetylmuramoyl-(N-acetylglucosamine)-L-alanyl-D-isoglutaminyl-L-lysyl-(glycyl)3-D-alanyl-D-alanine. 2 Glycyl-tRNA(Gly) + Undecaprenyl-diphospho-N-acetylmuramoyl-(N-acetylglucosamine)-L-alanyl-D-isoglutaminyl-L-lysyl-(glycyl)-D-alanyl-D-alanine <=> 2 tRNA(Gly) + Undecaprenyl-diphospho-N-acetylmuramoyl-(N-acetylglucosamine)-L-alanyl-D-isoglutaminyl-L-lysyl-(glycyl)3-D-alanyl-D-alanine (R08777, EC 2.3.2.17). Catalysed by peptidoglycan pentaglycine glycine transferase (the second and third glycine): AL483_04840.
Undecaprenyl-diphospho-N-acetylmuramoyl-(N-acetylglucosamine)-L-alanyl-D-isoglutaminyl-L-lysyl-(glycyl)3-D-alanyl-D-alanine => Undecaprenyl-diphospho-N-acetylmuramoyl-(N-acetylglucosamine)-L-alanyl-D-isoglutaminyl-L-lysyl-(glycyl)5-D-alanyl-D-alanine. 2 Glycyl-tRNA(Gly) + Undecaprenyl-diphospho-N-acetylmuramoyl-(N-acetylglucosamine)-L-alanyl-D-isoglutaminyl-L-lysyl-(glycyl)3-D-alanyl-D-alanine <=> 2 tRNA(Gly) + Undecaprenyl-diphospho-N-acetylmuramoyl-(N-acetylglucosamine)-L-alanyl-D-isoglutaminyl-L-lysyl-(glycyl)5-D-alanyl-D-alanine (R08778, EC 2.3.2.18). Catalysed by peptidoglycan pentaglycine glycine transferase (the fourth and fifth glycine): AL483_04835.
UDP-N-acetylmuramoyl-L-alanyl-gamma-D-glutamyl-meso-2,6-diaminopimelate + D-Alanyl-D-alanine => UDP-N-acetylmuramoyl-L-alanyl-D-glutamyl-6-carboxy-L-lysyl-D-alanyl-D-alanine. ATP + UDP-N-acetylmuramoyl-L-alanyl-gamma-D-glutamyl-meso-2,6-diaminopimelate + D-Alanyl-D-alanine <=> ADP + Orthophosphate + UDP-N-acetylmuramoyl-L-alanyl-D-glutamyl-6-carboxy-L-lysyl-D-alanyl-D-alanine (R04617, EC 6.3.2.10). Catalysed by UDP-N-acetylmuramoyl-tripeptide--D-alanyl-D-alanine ligase: AL483_01970, AL483_10995.
UDP-N-acetylmuramoyl-L-alanyl-D-glutamyl-6-carboxy-L-lysyl-D-alanyl-D-alanine + di-trans,poly-cis-Undecaprenyl phosphate => Undecaprenyl-diphospho-N-acetylmuramoyl-L-alanyl-D-glutamyl-meso-2,6-diaminopimeloyl-D-alanyl-D-alanine. UDP-N-acetylmuramoyl-L-alanyl-D-glutamyl-6-carboxy-L-lysyl-D-alanyl-D-alanine + di-trans,poly-cis-Undecaprenyl phosphate <=> UMP + Undecaprenyl-diphospho-N-acetylmuramoyl-L-alanyl-D-glutamyl-meso-2,6-diaminopimeloyl-D-alanyl-D-alanine (R05630, EC 2.7.8.13). Catalysed by phospho-N-acetylmuramoyl-pentapeptide-transferase: AL483_06010.
Undecaprenyl-diphospho-N-acetylmuramoyl-L-alanyl-D-glutamyl-meso-2,6-diaminopimeloyl-D-alanyl-D-alanine => Undecaprenyl-diphospho-N-acetylmuramoyl-(N-acetylglucosamine)-L-alanyl-D-glutamyl-meso-2,6-diaminopimeloyl-D-alanyl-D-alanine. Undecaprenyl-diphospho-N-acetylmuramoyl-L-alanyl-D-glutamyl-meso-2,6-diaminopimeloyl-D-alanyl-D-alanine + UDP-N-acetyl-alpha-D-glucosamine <=> Undecaprenyl-diphospho-N-acetylmuramoyl-(N-acetylglucosamine)-L-alanyl-D-glutamyl-meso-2,6-diaminopimeloyl-D-alanyl-D-alanine + UDP (R05032, EC 2.4.1.227). Catalysed by UDP-N-acetylglucosamine--N-acetylmuramyl-(pentapeptide) pyrophosphoryl-undecaprenol N-acetylglucosamine transferase: AL483_04625.
UDP-N-acetyl-3-(1-carboxyvinyl)-D-glucosamine => UDP-N-acetylmuramate. UDP-N-acetylmuramate + NADP+ <=> UDP-N-acetyl-3-(1-carboxyvinyl)-D-glucosamine + NADPH + H+ (R03192, EC 1.3.1.98). Catalysed by UDP-N-acetylmuramate dehydrogenase: murB.
D-Alanine <=> D-Alanyl-D-alanine. ATP + 2 D-Alanine <=> ADP + Orthophosphate + D-Alanyl-D-alanine (R01150, EC 6.3.2.4). Catalysed by D-alanine-D-alanine ligase: AL483_01965.
di-trans,poly-cis-Undecaprenol => di-trans,poly-cis-Undecaprenyl phosphate. ATP + di-trans,poly-cis-Undecaprenol <=> ADP + di-trans,poly-cis-Undecaprenyl phosphate (R05626, EC 2.7.1.66). Catalysed by undecaprenol kinase: AL483_03975.
trans,trans-Farnesyl diphosphate => di-trans,poly-cis-Undecaprenyl diphosphate. trans,trans-Farnesyl diphosphate + 8 Isopentenyl diphosphate <=> di-trans,poly-cis-Undecaprenyl diphosphate + 8 Diphosphate (R06447, EC 2.5.1.31). Catalysed by undecaprenyl diphosphate synthase: AL483_05480.
di-trans,poly-cis-Undecaprenyl diphosphate => di-trans,poly-cis-Undecaprenyl phosphate. di-trans,poly-cis-Undecaprenyl diphosphate + H2O <=> di-trans,poly-cis-Undecaprenyl phosphate + Orthophosphate (R05627, EC 3.6.1.27). Catalysed by undecaprenyl-diphosphatase: AL483_08190.

Other genes on the map:
AL483_04510: penicillin-binding protein [K05366; EC 2.4.99.28, 3.4.16.4]
AL483_00390: FtsW/RodA/SpoVE family cell cycle protein [K03588; EC 2.4.99.28]
AL483_06260: FtsW/RodA/SpoVE family cell cycle protein [K03588; EC 2.4.99.28]
AL483_01960: rod shape-determining protein RodA [K05837; EC 2.4.99.28]
AL483_08395: DUF1958 domain-containing protein [K07258; EC 3.4.16.4]
AL483_10355: hypothetical protein [K07258; EC 3.4.16.4]
AL483_10385: DUF1958 domain-containing protein [K07258; EC 3.4.16.4]
AL483_01670: hypothetical protein [K07260; EC 3.4.17.14]
AL483_03270: penicillin-binding protein [K12551; EC 2.4.99.28]
AL483_02545: glycosyltransferase [K04478; EC 2.4.99.28]
AL483_06015: PASTA domain-containing protein [K12552; EC 3.4.-.-]
AL483_04060: penicillin-binding protein 2 [K12553; EC 3.4.-.-]
